Naphthalene degradation - Allostella sp. ATCC 35155
KEGG pathway stel00626
Organism: Allostella sp. ATCC 35155 (Prokaryotes > Bacteria > Alphaproteobacteria > Allostella)
Derived from the reference map by orthology, which does not show that the pathway is active here.
Class: Metabolism > Xenobiotics biodegradation and metabolism

Reactions:
  1-Hydroxymethylnaphthalene => 1-Naphthaldehyde. 1-Hydroxymethylnaphthalene + NAD+ <=> 1-Naphthaldehyde + NADH + H+ (R06917, EC 1.1.1.1). Catalysed by alcohol dehydrogenase: STAQ_45790; S-(hydroxymethyl)glutathione dehydrogenase / alcohol dehydrogenase: STAQ_20130, STAQ_26560; alcohol dehydrogenase, propanol-preferring: STAQ_38610.
  (2-Naphthyl)methanol => 2-Naphthaldehyde. (2-Naphthyl)methanol + NAD+ <=> 2-Naphthaldehyde + NADH + H+ (R06927, EC 1.1.1.1). Catalysed by alcohol dehydrogenase: STAQ_45790; S-(hydroxymethyl)glutathione dehydrogenase / alcohol dehydrogenase: STAQ_20130, STAQ_26560; alcohol dehydrogenase, propanol-preferring: STAQ_38610.
